Lipid metabolism > fatty acid biosynthesis > endoplasmic reticulum-localized fatty acid elongase (FAE) system > fatty acid elongation complex
Arabidopsis thaliana, MapMan bin assignment (PLAZA 5.0)

Identifier: 5.1.6.1
Parent bin: Lipid metabolism > fatty acid biosynthesis > endoplasmic reticulum-localized fatty acid elongase (FAE) system
Child terms with annotated genes: Lipid metabolism > fatty acid biosynthesis > endoplasmic reticulum-localized fatty acid elongase (FAE) system > fatty acid elongation complex > 3-ketoacyl-CoA reductase (KCR) (2); Lipid metabolism > fatty acid biosynthesis > endoplasmic reticulum-localized fatty acid elongase (FAE) system > fatty acid elongation complex > 3-hydroxyacyl-CoA dehydratase (HCD) (1); Lipid metabolism > fatty acid biosynthesis > endoplasmic reticulum-localized fatty acid elongase (FAE) system > fatty acid elongation complex > enoyl-CoA reductase (ECR) (1); Lipid metabolism > fatty acid biosynthesis > endoplasmic reticulum-localized fatty acid elongase (FAE) system > fatty acid elongation complex > condensing enzyme activities (25)

Lipid metabolism > fatty acid biosynthesis > endoplasmic reticulum-localized fatty acid elongase (FAE) system > fatty acid elongation complex > 3-ketoacyl-CoA reductase (KCR) (2):
- KCR1 (beta-ketoacyl reductase 1)
- KCR2 (beta-ketoacyl reductase 2)

Lipid metabolism > fatty acid biosynthesis > endoplasmic reticulum-localized fatty acid elongase (FAE) system > fatty acid elongation complex > 3-hydroxyacyl-CoA dehydratase (HCD) (1):
PAS2

Lipid metabolism > fatty acid biosynthesis > endoplasmic reticulum-localized fatty acid elongase (FAE) system > fatty acid elongation complex > enoyl-CoA reductase (ECR) (1):
CER10

Lipid metabolism > fatty acid biosynthesis > endoplasmic reticulum-localized fatty acid elongase (FAE) system > fatty acid elongation complex > condensing enzyme activities (25):
- AT1G75000 (GNS1/SUR4 membrane protein family)
- AT3G06460 (GNS1/SUR4 membrane protein family)
- AT3G06470 (GNS1/SUR4 membrane protein family)
- HOS3-1 (GNS1/SUR4 membrane protein family)
- KCS1 (3-ketoacyl-CoA synthase 1)
- KCS10 (3-ketoacyl-CoA synthase 10)
- KCS11 (3-ketoacyl-CoA synthase 11)
- KCS12 (3-ketoacyl-CoA synthase 12)
- KCS13 (3-ketoacyl-CoA synthase 13)
- KCS14 (3-ketoacyl-CoA synthase 14)
- KCS15 (3-ketoacyl-CoA synthase 15)
- KCS16 (3-ketoacyl-CoA synthase 16)
- KCS17 (3-ketoacyl-CoA synthase 17)
- KCS18 (3-ketoacyl-CoA synthase 18)
- KCS19 (3-ketoacyl-CoA synthase 19)
- KCS2 (3-ketoacyl-CoA synthase 2)
- KCS20 (3-ketoacyl-CoA synthase 20)
- KCS21 (3-ketoacyl-CoA synthase 21)
- KCS3 (3-ketoacyl-CoA synthase 3)
- KCS4 (3-ketoacyl-CoA synthase 4)
- KCS5 (3-ketoacyl-CoA synthase 5)
- KCS6 (3-ketoacyl-CoA synthase 6)
- KCS7 (3-ketoacyl-CoA synthase 7)
- KCS8 (3-ketoacyl-CoA synthase 8)
- KCS9 (3-ketoacyl-CoA synthase 9)
